L-isoleucine biosynthesis in Nannizzia gypsea CBS 118893

Class: Amino-acid biosynthesis. Proteins placed by automatic annotation (unreviewed entries).

Sub-pathway: 2-oxobutanoate from L-threonine
Step 1 of 1: threonine ammonia-lyase (EC 4.3.1.19). Genes: MGYG_02833 (E4UP95)
  L-threonine = 2-oxobutanoate + NH4(+) [RHEA:22108]

Sub-pathway: L-isoleucine from 2-oxobutanoate
Step 1 of 4: acetolactate synthase (EC 2.2.1.6). Genes: MGYG_01217 (E5QZN0)
  2 pyruvate + H(+) = (2S)-2-acetolactate + CO2 [RHEA:25249]
Step 2 of 4: ketol-acid reductoisomerase (NADP(+)) (EC 1.1.1.86); ketol-acid reductoisomerase [NAD(P)(+)] (EC 1.1.1.383). Genes: MGYG_06562 (E4UZN5)
  (2R)-2,3-dihydroxy-3-methylbutanoate + NADP(+) = (2S)-2-acetolactate + NADPH + H(+) [RHEA:22068]
  (2R,3R)-2,3-dihydroxy-3-methylpentanoate + NADP(+) = (S)-2-ethyl-2-hydroxy-3-oxobutanoate + NADPH + H(+) [RHEA:13493]
Step 3 of 4: dihydroxy-acid dehydratase (EC 4.2.1.9). Genes: MGYG_02559 (E4UN85), MGYG_06095 (E4V0G3)
  (2R)-2,3-dihydroxy-3-methylbutanoate = 3-methyl-2-oxobutanoate + H2O [RHEA:24809]
  (2R,3R)-2,3-dihydroxy-3-methylpentanoate = (S)-3-methyl-2-oxopentanoate + H2O [RHEA:27694]

Not placed at a step:
Other members. Genes: MGYG_01739 (E5R317)
